Glycine, serine and threonine metabolism in Caldicellulosiruptor obsidiansis (strain ATCC BAA-2073 / strain OB47)
Subsystem of Path2Models BMID000000142014, a genome-scale metabolic model of Caldicellulosiruptor obsidiansis (strain ATCC BAA-2073 / strain OB47). It holds 24 reactions and 35 genes.
The model assigns no subsystems; reactions are grouped by the KEGG pathway of their KEGG reaction, so a group may be only a fragment of its pathway. Arrows are two-way because the pipeline did not curate directions.

- ATP + L-aspartate(1-) <-> 4-phosphonato-L-aspartic acid(2-) + ADP in the intracellular. ATP:L-aspartate 4-phosphotransferase (EC 2.7.2.4), encoded by COB47_1771 or MetaCyc_GH1S_1811_MONOMER. KEGG R00480.
- H(+) + 4-phosphonato-L-aspartic acid(2-) + NADPH <-> L-aspartate 4-semialdehyde + NADP(+) + phosphate in the intracellular. L-Aspartate-4-semialdehyde:NADP+ oxidoreductase (phosphorylating) (EC 1.2.1.11), encoded by COB47_1397 or MetaCyc_GH1S_1434_MONOMER. KEGG R02291.
- H(+) + NADH(2-) + L-aspartate 4-semialdehyde <-> L-homoserine zwitterion + NAD(+) in the intracellular. L-Homoserine:NAD+ oxidoreductase (EC 1.1.1.3), encoded by COB47_1769. KEGG R01773.
- H(+) + O-phosphonato-L-homoserine(2-) + ADP <-> ATP + L-homoserine zwitterion in the intracellular. ATP:L-homoserine O-phosphotransferase (EC 2.7.1.39), encoded by COB47_1770 or MetaCyc_GH1S_1810_MONOMER. KEGG R01771.
- H(+) + L-aspartate 4-semialdehyde + NADPH <-> L-homoserine zwitterion + NADP(+) in the intracellular. L-homoserine:NADP+ oxidoreductase (EC 1.1.1.3), encoded by COB47_1769 or MetaCyc_GH1S_1809_MONOMER. KEGG R01775.
- H(+) + NADH(2-) + 3-phospho-hydroxypyruvate <-> 3-phospho-D-glycerate + NAD(+) in the intracellular. 3-Phospho-D-glycerate:NAD+ 2-oxidoreductase (EC 1.1.1.95), encoded by COB47_1906 or MetaCyc_GH1S_1952_MONOMER. KEGG R01513.
- 3-phospho-D-glycerate <-> 2-phospho-D-glycerate in the intracellular. 2-Phospho-D-glycerate 2,3-phosphomutase (EC 5.4.2.1, 5.4.2.4), encoded by COB47_1149 or COB47_1172 or COB47_1235 or MetaCyc_GH1S_1209_MONOMER or MetaCyc_GH1S_1272_MONOMER or MetaCyc_GH1S_1186_MONOMER. KEGG R01518.
- H(+) + 3-phospho-D-glycerate + ADP <-> D-glycerate + ATP in the intracellular. ATP:(R)-glycerate 3-phosphotransferase (EC 2.7.1.31), encoded by COB47_1842 or MetaCyc_GH1S_1887_MONOMER. KEGG R01514.
- H(+) + NADH(2-) + lipoylprotein <-> dihydrolipoylprotein + NAD(+) in the intracellular. dihydrolipoylprotein:NAD+ oxidoreductase (EC 1.8.1.4), encoded by COB47_0652. KEGG R03815.
- NH4(+) + dihydrolipoylprotein + (6R)-5,10-methylenetetrahydrofolate <-> (6S)-5,6,7,8-tetrahydrofolate + S(8)-aminomethyldihydrolipoylprotein in the intracellular. S-aminomethyldihydrolipoylprotein:(6S)-tetrahydrofolate aminomethyltransferase (ammonia-forming) (EC 2.1.2.10), encoded by COB47_1465. KEGG R04125.
- (6R)-5,10-methylenetetrahydrofolate + H2O + glycine <-> L-serine + (6S)-5,6,7,8-tetrahydrofolate in the intracellular. 5,10-Methylenetetrahydrofolate:glycine hydroxymethyltransferase (EC 2.1.2.1), encoded by COB47_1465 or MetaCyc_GH1S_1502_MONOMER. KEGG R00945.
- H2O + D-glyceraldehyde 3-phosphate + L-tryptophan zwitterion <-> L-serine + (1S,2R)-1-C-(indol-3-yl)glycerol 3-phosphate(2-) in the intracellular. L-serine hydro-lyase [adding 1-C-(indol-3-yl)glycerol 3-phosphate; L-tryptophan and glyceraldehyde-3-phosphate-forming] (EC 4.2.1.20), encoded by COB47_0894 or COB47_0895 or MetaCyc_GH1S_918_MONOMER or MetaCyc_GH1S_919_MONOMER. KEGG R02722.
- L-serine + glyoxylate <-> glycine + 3-hydroxypyruvate in the intracellular. L-Serine:glyoxylate aminotransferase (EC 2.6.1.45), encoded by COB47_1465. KEGG R00588.
- H(+) + CoA + L-2-amino-3-oxobutanoate <-> acetyl-CoA(4-) + glycine in the intracellular. Acetyl-CoA:glycine C-acetyltransferase (EC 2.3.1.29, 2.3.1.37), encoded by COB47_1985 or MetaCyc_GH1S_2034_MONOMER. KEGG R00371.
- NH4(+) + pyruvate <-> L-serine in the intracellular. L-serine ammonia-lyase (EC 4.2.1.13, 4.3.1.15, 4.3.1.17, 4.3.1.19), no gene assigned. KEGG R00220.
- H2O + L-cystathionine dizwitterion <-> homocysteine zwitterion + L-serine in the intracellular. L-serine hydro-lyase (adding homocysteine; L-cystathionine-forming) (EC 4.2.1.22), encoded by MetaCyc_GH1S_993_MONOMER. KEGG R01290.
- homocysteine zwitterion + betaine <-> N,N-dimethylglycine zwitterion + L-methionine zwitterion in the intracellular. Trimethylaminoacetate:L-homosysteine S-methyltransferase (EC 2.1.1.5), encoded by COB47_0289 or COB47_0290 or COB47_0680 or COB47_2174. KEGG R02821.
- H2O + O-phospho-L-serine <-> L-serine + phosphate in the intracellular. O-phospho-L-serine phosphohydrolase (EC 3.1.3.2, 3.1.3.26, 3.1.3.3, 3.1.3.8), no gene assigned. KEGG R00582.
- 2 H(+) + NADH(2-) + L-2-amino-3-oxobutanoate <-> L-threonine zwitterion + NAD(+) in the intracellular. L-threonine:NAD+ oxidoreductase (EC 1.1.1.103), encoded by MetaCyc_GH1S_1890_MONOMER. KEGG R01465.
- O-phosphonato-L-homoserine(2-) + H2O <-> L-threonine zwitterion + phosphate in the intracellular. O-phospho-L-homoserine phosphate-lyase (adding water;L-threonine-forming) (EC 4.2.3.1, 4.2.99.2), encoded by COB47_0611 or MetaCyc_GH1S_621_MONOMER. KEGG R01466.
- NH4(+) + 2-oxobutanoate <-> L-threonine zwitterion in the intracellular. L-threonine ammonia-lyase (2-oxobutanoate-forming) (EC 4.3.1.19), no gene assigned. KEGG R00996.
- H2O + L-cystathionine dizwitterion <-> NH4(+) + 2-oxobutanoate + L-cysteine zwitterion in the intracellular. L-cystathionine cysteine-lyase (deaminating; 2-oxobutanoate-forming) (EC 4.4.1.1), encoded by MetaCyc_GH1S_993_MONOMER. KEGG R01001.
- NH4(+) + hydrogen peroxide + methylglyoxal <-> ammonioacetone + H2O + dioxygen in the intracellular. aminoacetone:oxygen oxidoreductase(deaminating) (EC 1.4.3.21, 1.4.3.4), no gene assigned. KEGG R02529.
- 2-oxoglutarate + O-phospho-L-serine <-> 3-phospho-hydroxypyruvate + L-glutamate in the intracellular. 3-Phosphoserine:2-oxoglutarate aminotransferase (EC 2.6.1.52), no gene assigned. KEGG R04173.

Genes: COB47_1149, COB47_1172, COB47_1235, MetaCyc_GH1S_1209_MONOMER, MetaCyc_GH1S_1272_MONOMER, MetaCyc_GH1S_1186_MONOMER, COB47_1842, MetaCyc_GH1S_1887_MONOMER, COB47_1906, MetaCyc_GH1S_1952_MONOMER, COB47_1771, MetaCyc_GH1S_1811_MONOMER, COB47_1465, MetaCyc_GH1S_1502_MONOMER, COB47_0611, MetaCyc_GH1S_621_MONOMER, COB47_1985, MetaCyc_GH1S_2034_MONOMER, COB47_1397, MetaCyc_GH1S_1434_MONOMER, COB47_1770, MetaCyc_GH1S_1810_MONOMER, COB47_1769, MetaCyc_GH1S_1809_MONOMER, COB47_0652, COB47_0894, COB47_0895, MetaCyc_GH1S_918_MONOMER, MetaCyc_GH1S_919_MONOMER, COB47_0289, COB47_0290, COB47_0680, COB47_2174, MetaCyc_GH1S_1890_MONOMER, MetaCyc_GH1S_993_MONOMER